# RNA processing > organelle machinery > RNA modification > C-to-U RNA editing > PPR-type RNA editing factor activities

Organism: Glycine max
Source: MapMan bin assignment (PLAZA 5.0)

RNA processing > organelle machinery > RNA modification > C-to-U RNA editing > PPR-type RNA editing factor activities > RNA editing factor (SLO1) (1):
Glyma.01G139700

RNA processing > organelle machinery > RNA modification > C-to-U RNA editing > PPR-type RNA editing factor activities > RNA editing factor (MEF12) (1):
- LOC100800995 (pentatricopeptide repeat-containing protein At3g09040, mitochondrial)

RNA processing > organelle machinery > RNA modification > C-to-U RNA editing > PPR-type RNA editing factor activities > RNA editing factor (MEF13) (3):
LOC100783034, LOC100818021, LOC100780582

RNA processing > organelle machinery > RNA modification > C-to-U RNA editing > PPR-type RNA editing factor activities > RNA editing factor (MEF14) (2):
LOC100793331, LOC100804787

RNA processing > organelle machinery > RNA modification > C-to-U RNA editing > PPR-type RNA editing factor activities > RNA editing factor (MEF18) (1):
LOC102661218

RNA processing > organelle machinery > RNA modification > C-to-U RNA editing > PPR-type RNA editing factor activities > RNA editing factor (MEF19) (1):
LOC100782218

RNA processing > organelle machinery > RNA modification > C-to-U RNA editing > PPR-type RNA editing factor activities > RNA editing factor (MEF20) (2):
LOC100790613, LOC102664218

RNA processing > organelle machinery > RNA modification > C-to-U RNA editing > PPR-type RNA editing factor activities > RNA editing factor (MEF21) (1):
LOC100806006

RNA processing > organelle machinery > RNA modification > C-to-U RNA editing > PPR-type RNA editing factor activities > RNA editing factor (MEF22) (1):
LOC100798106

RNA processing > organelle machinery > RNA modification > C-to-U RNA editing > PPR-type RNA editing factor activities > RNA editing factor (DYW2) (6):
LOC100818823 LOC100781261 LOC100802330 LOC100795965 LOC100799560 LOC100783921

RNA processing > organelle machinery > RNA modification > C-to-U RNA editing > PPR-type RNA editing factor activities > RNA editing factor (AHG11) (1):
LOC100776139

RNA processing > organelle machinery > RNA modification > C-to-U RNA editing > PPR-type RNA editing factor activities > RNA editing factor (SLO2) (1):
LOC100804896

RNA processing > organelle machinery > RNA modification > C-to-U RNA editing > PPR-type RNA editing factor activities > RNA editing factor (POCO) (4):
- Glyma.03G127100
- LOC100806780 (pentatricopeptide repeat-containing protein At1g80270, mitochondrial)
- LOC100500196 (pentatricopeptide repeat-containing protein)
- LOC100805354 (pentatricopeptide repeat-containing protein At1g80270, mitochondrial)

RNA processing > organelle machinery > RNA modification > C-to-U RNA editing > PPR-type RNA editing factor activities > RNA editing factor (MEF37) (4):
LOC100801523, LOC102662618, LOC100818848, LOC100797063

RNA processing > organelle machinery > RNA modification > C-to-U RNA editing > PPR-type RNA editing factor activities > RNA editing factor (MEF29) (1):
LOC100795074

RNA processing > organelle machinery > RNA modification > C-to-U RNA editing > PPR-type RNA editing factor activities > RNA editing factor (REME1) (1):
LOC100781186

RNA processing > organelle machinery > RNA modification > C-to-U RNA editing > PPR-type RNA editing factor activities > RNA editing factor (REME2/PGL1) (1):
LOC100787807

RNA processing > organelle machinery > RNA modification > C-to-U RNA editing > PPR-type RNA editing factor activities > RNA editing factor (MEF35) (1):
- LOC100782048 (pentatricopeptide repeat-containing protein At4g14050, mitochondrial)

RNA processing > organelle machinery > RNA modification > C-to-U RNA editing > PPR-type RNA editing factor activities > RNA editing factor (OTP71) (2):
LOC100817006, LOC100820049

RNA processing > organelle machinery > RNA modification > C-to-U RNA editing > PPR-type RNA editing factor activities > RNA editing factor (OTP87) (1):
- LOC100814226 (pentatricopeptide repeat-containing protein At1g74600, chloroplastic)

RNA processing > organelle machinery > RNA modification > C-to-U RNA editing > PPR-type RNA editing factor activities > RNA editing factor (MEF1) (1):
- LOC100800235 (putative pentatricopeptide repeat-containing protein At5g52630)

RNA processing > organelle machinery > RNA modification > C-to-U RNA editing > PPR-type RNA editing factor activities > RNA editing factor (SLG1) (1):
- LOC100783369 (putative pentatricopeptide repeat-containing protein At5g08490)

RNA processing > organelle machinery > RNA modification > C-to-U RNA editing > PPR-type RNA editing factor activities > RNA editing factor (DYW7) (2):
LOC100820050, LOC102663842

RNA processing > organelle machinery > RNA modification > C-to-U RNA editing > PPR-type RNA editing factor activities > RNA editing factor (CREF3) (1):
- LOC100795030 (pentatricopeptide repeat-containing protein At3g14330)

RNA processing > organelle machinery > RNA modification > C-to-U RNA editing > PPR-type RNA editing factor activities > RNA editing factor (CREF7) (1):
- LOC100818848 (pentatricopeptide repeat-containing protein At5g66520)

RNA processing > organelle machinery > RNA modification > C-to-U RNA editing > PPR-type RNA editing factor activities > RNA editing factor (DEK36) (2):
LOC100812437, LOC100806592

RNA processing > organelle machinery > RNA modification > C-to-U RNA editing > PPR-type RNA editing factor activities > RNA editing factor (GRS1/EMP9) (1):
- LOC102660550 (pentatricopeptide repeat-containing protein At4g32430, mitochondrial)

RNA processing > organelle machinery > RNA modification > C-to-U RNA editing > PPR-type RNA editing factor activities > RNA editing factor (SLO4) (1):
- LOC100815155 (pentatricopeptide repeat-containing protein At4g38010)

RNA processing > organelle machinery > RNA modification > C-to-U RNA editing > PPR-type RNA editing factor activities > RNA editing factor (SEL1/PDM1) (1):
- LOC100806316 (pentatricopeptide repeat-containing protein At4g18520, chloroplastic)

RNA processing > organelle machinery > RNA modification > C-to-U RNA editing > PPR-type RNA editing factor activities > RNA editing factor (YS1) (2):
- LOC100805041 (pentatricopeptide repeat-containing protein At3g22690)
- Glyma.01G236000

RNA processing > organelle machinery > RNA modification > C-to-U RNA editing > PPR-type RNA editing factor activities > RNA editing factor (CLB19) (1):
- LOC100792726 (pentatricopeptide repeat-containing protein At1g05750, chloroplastic)

RNA processing > organelle machinery > RNA modification > C-to-U RNA editing > PPR-type RNA editing factor activities > RNA editing factor (ECB2/VAC1) (1):
- LOC100794338 (pentatricopeptide repeat-containing protein At1g15510, chloroplastic)

RNA processing > organelle machinery > RNA modification > C-to-U RNA editing > PPR-type RNA editing factor activities > RNA editing factor (AEF1) (2):
- Glyma.02G309700
- LOC100798734 (pentatricopeptide repeat-containing protein At3g22150, chloroplastic)

RNA processing > organelle machinery > RNA modification > C-to-U RNA editing > PPR-type RNA editing factor activities > RNA editing factor (CRR21) (1):
- LOC100806010 (pentatricopeptide repeat-containing protein At5g55740, chloroplastic)

RNA processing > organelle machinery > RNA modification > C-to-U RNA editing > PPR-type RNA editing factor activities > RNA editing factor (CRR22) (2):
LOC100801345, LOC100802087

RNA processing > organelle machinery > RNA modification > C-to-U RNA editing > PPR-type RNA editing factor activities > RNA editing factor (CRR28) (1):
LOC100791183

RNA processing > organelle machinery > RNA modification > C-to-U RNA editing > PPR-type RNA editing factor activities > RNA editing factor (ELI1) (2):
- LOC100775763 (pentatricopeptide repeat-containing protein ELI1, chloroplastic)
- LOC100792713 (putative pentatricopeptide repeat-containing protein At5g59200, chloroplastic)

RNA processing > organelle machinery > RNA modification > C-to-U RNA editing > PPR-type RNA editing factor activities > RNA editing factor (OTP81) (2):
LOC100795459, LOC100801078

RNA processing > organelle machinery > RNA modification > C-to-U RNA editing > PPR-type RNA editing factor activities > RNA editing factor (MEF7) (1):
LOC100800858

RNA processing > organelle machinery > RNA modification > C-to-U RNA editing > PPR-type RNA editing factor activities > RNA editing factor (OTP85) (1):
LOC100817794

RNA processing > organelle machinery > RNA modification > C-to-U RNA editing > PPR-type RNA editing factor activities > RNA editing factor (OTP86) (2):
Glyma.02G144100, LOC100777780

RNA processing > organelle machinery > RNA modification > C-to-U RNA editing > PPR-type RNA editing factor activities > RNA editing factor (OTP82) (1):
LOC100812207

RNA processing > organelle machinery > RNA modification > C-to-U RNA editing > PPR-type RNA editing factor activities > RNA editing factor (LPA66) (1):
LOC100812343

RNA processing > organelle machinery > RNA modification > C-to-U RNA editing > PPR-type RNA editing factor activities > RNA editing factor (RARE1) (2):
LOC100806216 LOC100807173

RNA processing > organelle machinery > RNA modification > C-to-U RNA editing > PPR-type RNA editing factor activities > RNA editing factor (ECD1) (2):
- Glyma.03G264700
- LOC100808106 (pentatricopeptide repeat-containing protein At3g49170, chloroplastic)

RNA processing > organelle machinery > RNA modification > C-to-U RNA editing > PPR-type RNA editing factor activities > RNA editing factor (CRR4) (1):
- LOC100788616 (pentatricopeptide repeat-containing protein At2g45350, chloroplastic)

RNA processing > organelle machinery > RNA modification > C-to-U RNA editing > PPR-type RNA editing factor activities > RNA editing factor (OTP90) (1):
LOC100804309

RNA processing > organelle machinery > RNA modification > C-to-U RNA editing > PPR-type RNA editing factor activities > RNA editing factor (PPME) (1):
- LOC106796792 (pentatricopeptide repeat-containing protein At3g18020)

RNA processing > organelle machinery > RNA modification > C-to-U RNA editing > PPR-type RNA editing factor activities > RNA editing factor (DOT4) (2):
- LOC102660822 (pentatricopeptide repeat-containing protein DOT4, chloroplastic)
- Glyma.08G117400

RNA processing > organelle machinery > RNA modification > C-to-U RNA editing > PPR-type RNA editing factor activities > RNA editing factor (MEF8-group) (2):
- LOC100781261 (pentatricopeptide repeat-containing protein At4g32450, mitochondrial)
- LOC100799560 (pentatricopeptide repeat-containing protein At4g32450, mitochondrial)

RNA processing > organelle machinery > RNA modification > C-to-U RNA editing > PPR-type RNA editing factor activities > RNA editing factor (PDM2) (1):
- LOC100809049 (pentatricopeptide repeat-containing protein At1g10910, chloroplastic)

RNA processing > organelle machinery > RNA modification > C-to-U RNA editing > PPR-type RNA editing factor activities > RNA editing factor (CWM1) (1):
LOC100815287

RNA processing > organelle machinery > RNA modification > C-to-U RNA editing > PPR-type RNA editing factor activities > RNA editing factor (CRR2) (1):
LOC100790667

RNA processing > organelle machinery > RNA modification > C-to-U RNA editing > PPR-type RNA editing factor activities > RNA editing factor (COD1) (1):
LOC100792086

RNA processing > organelle machinery > RNA modification > C-to-U RNA editing > PPR-type RNA editing factor activities > RNA editing factor (MEF9) (2):
- LOC100818060 (pentatricopeptide repeat-containing protein At1g62260, mitochondrial)
- LOC100805139 (pentatricopeptide repeat-containing protein At1g62260, mitochondrial)

RNA processing > organelle machinery > RNA modification > C-to-U RNA editing > PPR-type RNA editing factor activities > RNA editing factor (MEF10) (1):
LOC100789146

RNA processing > organelle machinery > RNA modification > C-to-U RNA editing > PPR-type RNA editing factor activities > RNA editing factor (MEF11) (1):
- LOC100778632 (pentatricopeptide repeat-containing protein At4g14850)

Identifier: 16.11.3.3.4
Parent bin: RNA processing > organelle machinery > RNA modification > C-to-U RNA editing
Child terms with annotated genes: RNA processing > organelle machinery > RNA modification > C-to-U RNA editing > PPR-type RNA editing factor activities > RNA editing factor (SLO1) (1); RNA processing > organelle machinery > RNA modification > C-to-U RNA editing > PPR-type RNA editing factor activities > RNA editing factor (MEF12) (1); RNA processing > organelle machinery > RNA modification > C-to-U RNA editing > PPR-type RNA editing factor activities > RNA editing factor (MEF13) (3); RNA processing > organelle machinery > RNA modification > C-to-U RNA editing > PPR-type RNA editing factor activities > RNA editing factor (MEF14) (2); RNA processing > organelle machinery > RNA modification > C-to-U RNA editing > PPR-type RNA editing factor activities > RNA editing factor (MEF18) (1); RNA processing > organelle machinery > RNA modification > C-to-U RNA editing > PPR-type RNA editing factor activities > RNA editing factor (MEF19) (1); RNA processing > organelle machinery > RNA modification > C-to-U RNA editing > PPR-type RNA editing factor activities > RNA editing factor (MEF20) (2); RNA processing > organelle machinery > RNA modification > C-to-U RNA editing > PPR-type RNA editing factor activities > RNA editing factor (MEF21) (1); RNA processing > organelle machinery > RNA modification > C-to-U RNA editing > PPR-type RNA editing factor activities > RNA editing factor (MEF22) (1); RNA processing > organelle machinery > RNA modification > C-to-U RNA editing > PPR-type RNA editing factor activities > RNA editing factor (DYW2) (6); RNA processing > organelle machinery > RNA modification > C-to-U RNA editing > PPR-type RNA editing factor activities > RNA editing factor (AHG11) (1); RNA processing > organelle machinery > RNA modification > C-to-U RNA editing > PPR-type RNA editing factor activities > RNA editing factor (SLO2) (1); RNA processing > organelle machinery > RNA modification > C-to-U RNA editing > PPR-type RNA editing factor activities > RNA editing factor (POCO) (4); RNA processing > organelle machinery > RNA modification > C-to-U RNA editing > PPR-type RNA editing factor activities > RNA editing factor (MEF37) (4); RNA processing > organelle machinery > RNA modification > C-to-U RNA editing > PPR-type RNA editing factor activities > RNA editing factor (MEF29) (1); RNA processing > organelle machinery > RNA modification > C-to-U RNA editing > PPR-type RNA editing factor activities > RNA editing factor (REME1) (1); RNA processing > organelle machinery > RNA modification > C-to-U RNA editing > PPR-type RNA editing factor activities > RNA editing factor (REME2/PGL1) (1); RNA processing > organelle machinery > RNA modification > C-to-U RNA editing > PPR-type RNA editing factor activities > RNA editing factor (MEF35) (1); RNA processing > organelle machinery > RNA modification > C-to-U RNA editing > PPR-type RNA editing factor activities > RNA editing factor (OTP71) (2); RNA processing > organelle machinery > RNA modification > C-to-U RNA editing > PPR-type RNA editing factor activities > RNA editing factor (OTP87) (1); RNA processing > organelle machinery > RNA modification > C-to-U RNA editing > PPR-type RNA editing factor activities > RNA editing factor (MEF1) (1); RNA processing > organelle machinery > RNA modification > C-to-U RNA editing > PPR-type RNA editing factor activities > RNA editing factor (SLG1) (1); RNA processing > organelle machinery > RNA modification > C-to-U RNA editing > PPR-type RNA editing factor activities > RNA editing factor (DYW7) (2); RNA processing > organelle machinery > RNA modification > C-to-U RNA editing > PPR-type RNA editing factor activities > RNA editing factor (CREF3) (1); RNA processing > organelle machinery > RNA modification > C-to-U RNA editing > PPR-type RNA editing factor activities > RNA editing factor (CREF7) (1); RNA processing > organelle machinery > RNA modification > C-to-U RNA editing > PPR-type RNA editing factor activities > RNA editing factor (DEK36) (2); RNA processing > organelle machinery > RNA modification > C-to-U RNA editing > PPR-type RNA editing factor activities > RNA editing factor (GRS1/EMP9) (1); RNA processing > organelle machinery > RNA modification > C-to-U RNA editing > PPR-type RNA editing factor activities > RNA editing factor (SLO4) (1); RNA processing > organelle machinery > RNA modification > C-to-U RNA editing > PPR-type RNA editing factor activities > RNA editing factor (SEL1/PDM1) (1); RNA processing > organelle machinery > RNA modification > C-to-U RNA editing > PPR-type RNA editing factor activities > RNA editing factor (YS1) (2); RNA processing > organelle machinery > RNA modification > C-to-U RNA editing > PPR-type RNA editing factor activities > RNA editing factor (CLB19) (1); RNA processing > organelle machinery > RNA modification > C-to-U RNA editing > PPR-type RNA editing factor activities > RNA editing factor (ECB2/VAC1) (1); RNA processing > organelle machinery > RNA modification > C-to-U RNA editing > PPR-type RNA editing factor activities > RNA editing factor (AEF1) (2); RNA processing > organelle machinery > RNA modification > C-to-U RNA editing > PPR-type RNA editing factor activities > RNA editing factor (CRR21) (1); RNA processing > organelle machinery > RNA modification > C-to-U RNA editing > PPR-type RNA editing factor activities > RNA editing factor (CRR22) (2); RNA processing > organelle machinery > RNA modification > C-to-U RNA editing > PPR-type RNA editing factor activities > RNA editing factor (CRR28) (1); RNA processing > organelle machinery > RNA modification > C-to-U RNA editing > PPR-type RNA editing factor activities > RNA editing factor (ELI1) (2); RNA processing > organelle machinery > RNA modification > C-to-U RNA editing > PPR-type RNA editing factor activities > RNA editing factor (OTP81) (2); RNA processing > organelle machinery > RNA modification > C-to-U RNA editing > PPR-type RNA editing factor activities > RNA editing factor (MEF7) (1); RNA processing > organelle machinery > RNA modification > C-to-U RNA editing > PPR-type RNA editing factor activities > RNA editing factor (OTP85) (1); RNA processing > organelle machinery > RNA modification > C-to-U RNA editing > PPR-type RNA editing factor activities > RNA editing factor (OTP86) (2); RNA processing > organelle machinery > RNA modification > C-to-U RNA editing > PPR-type RNA editing factor activities > RNA editing factor (OTP82) (1); RNA processing > organelle machinery > RNA modification > C-to-U RNA editing > PPR-type RNA editing factor activities > RNA editing factor (LPA66) (1); RNA processing > organelle machinery > RNA modification > C-to-U RNA editing > PPR-type RNA editing factor activities > RNA editing factor (RARE1) (2); RNA processing > organelle machinery > RNA modification > C-to-U RNA editing > PPR-type RNA editing factor activities > RNA editing factor (ECD1) (2); RNA processing > organelle machinery > RNA modification > C-to-U RNA editing > PPR-type RNA editing factor activities > RNA editing factor (CRR4) (1); RNA processing > organelle machinery > RNA modification > C-to-U RNA editing > PPR-type RNA editing factor activities > RNA editing factor (OTP90) (1); RNA processing > organelle machinery > RNA modification > C-to-U RNA editing > PPR-type RNA editing factor activities > RNA editing factor (PPME) (1); RNA processing > organelle machinery > RNA modification > C-to-U RNA editing > PPR-type RNA editing factor activities > RNA editing factor (DOT4) (2); RNA processing > organelle machinery > RNA modification > C-to-U RNA editing > PPR-type RNA editing factor activities > RNA editing factor (MEF8-group) (2); RNA processing > organelle machinery > RNA modification > C-to-U RNA editing > PPR-type RNA editing factor activities > RNA editing factor (PDM2) (1); RNA processing > organelle machinery > RNA modification > C-to-U RNA editing > PPR-type RNA editing factor activities > RNA editing factor (CWM1) (1); RNA processing > organelle machinery > RNA modification > C-to-U RNA editing > PPR-type RNA editing factor activities > RNA editing factor (CRR2) (1); RNA processing > organelle machinery > RNA modification > C-to-U RNA editing > PPR-type RNA editing factor activities > RNA editing factor (COD1) (1); RNA processing > organelle machinery > RNA modification > C-to-U RNA editing > PPR-type RNA editing factor activities > RNA editing factor (MEF9) (2); RNA processing > organelle machinery > RNA modification > C-to-U RNA editing > PPR-type RNA editing factor activities > RNA editing factor (MEF10) (1); RNA processing > organelle machinery > RNA modification > C-to-U RNA editing > PPR-type RNA editing factor activities > RNA editing factor (MEF11) (1)
